Glycolysis / Gluconeogenesis in Natrinema pellirubrum DSM 15624
Subsystem of KBase model GCF_000230735.2, a genome-scale metabolic model of Natrinema pellirubrum DSM 15624. It holds 19 reactions and 31 genes.
The model file names no subsystems; reactions are grouped by the subsystem or pathway that their identifiers have in BiGG, VMH, KEGG or MetaCyc, so a group may be only a fragment of its pathway.

1. ATP:oxaloacetate carboxy-lyase (transphosphorylating;phosphoenolpyruvate-forming) (rxn00247_c0), EC 4.1.1.49
   ATP + Oxaloacetate => ADP + CO2 + Phosphoenolpyruvate  (cytosol)
   Genes: NATPE_RS11340
   KEGG R00341

2. ATP:pyruvate 2-O-phosphotransferase (rxn00148_c0), EC 2.7.1.40
   ATP + Pyruvate <=> ADP + Phosphoenolpyruvate + H+  (cytosol)
   Genes: pyk [NATPE_RS15680]
   KEGG R00200

3. 2-phospho-D-glycerate hydro-lyase (phosphoenolpyruvate-forming) (rxn00459_c0), EC 4.2.1.11
   2-Phospho-D-glycerate <=> H2O + Phosphoenolpyruvate  (cytosol)
   Genes: eno [NATPE_RS08070]
   KEGG R00658

4. ATP:beta-D-glucose 6-phosphotransferase (rxn01169_c0), EC 2.7.1.1, 2.7.1.2
   ATP + beta-D-Glucose <=> ADP + H+ + beta-D-Glucose 6-phosphate  (cytosol)
   Genes: NATPE_RS03195
   KEGG R01600

5. beta-D-Glucose 6-phosphate ketol-isomerase (rxn02380_c0), EC 5.3.1.9
   beta-D-Glucose 6-phosphate <=> D-fructose-6-phosphate  (cytosol)
   Genes: NATPE_RS15745
   KEGG R03321

6. alpha-D-Glucose 6-phosphate ketol-isomerase (rxn01977_c0), EC 5.1.3.15, 5.3.1.9
   D-glucose-6-phosphate <=> beta-D-Glucose 6-phosphate  (cytosol)
   Genes: NATPE_RS15745
   KEGG R02739

7. 2-Phospho-D-glycerate 2,3-phosphomutase (rxn01106_c0), EC 5.4.2.1, 5.4.2.11, 5.4.2.12
   2-Phospho-D-glycerate <=> 3-Phosphoglycerate  (cytosol)
   Genes: gpmI [NATPE_RS14685]
   KEGG R01518

8. ATP:3-phospho-D-glycerate 1-phosphotransferase (rxn01100_c0), EC 2.7.2.3
   ATP + 3-Phosphoglycerate <=> ADP + 1,3-Bisphospho-D-glycerate  (cytosol)
   Genes: NATPE_RS12260
   KEGG R01512

9. D-Glyceraldehyde-3-phosphate:NAD+ oxidoreductase(phosphorylating) (rxn00781_c0), EC 1.2.1.12, 1.2.1.59
   NAD + Phosphate + Glyceraldehyde3-phosphate <=> NADH + H+ + 1,3-Bisphospho-D-glycerate  (cytosol)
   Genes: NATPE_RS17245
   KEGG R01061

10. 3-Phospho-D-glyceroyl phosphate phosphohydrolase (rxn01103_c0), EC 3.6.1.7
   H2O + 1,3-Bisphospho-D-glycerate => Phosphate + H+ + 3-Phosphoglycerate  (cytosol)
   Genes: NATPE_RS05810
   KEGG R01515

11. D-Glyceraldehyde-3-phosphate:NADP+ oxidoreductase(phosphorylating) (rxn00782_c0), EC 1.2.1.13, 1.2.1.59
   NADPH + H+ + 1,3-Bisphospho-D-glycerate => NADP + Phosphate + Glyceraldehyde3-phosphate  (cytosol)
   Genes: NATPE_RS17245
   KEGG R01063

12. D-glyceraldehyde-3-phosphate aldose-ketose-isomerase (rxn00747_c0), EC 5.3.1.1
   Glyceraldehyde3-phosphate <=> Glycerone-phosphate  (cytosol)
   Genes: tpiA [NATPE_RS10430]
   KEGG R01015

13. D-glyceraldehyde 3-phosphate:NADP+ oxidoreductase (rxn00779_c0), EC 1.2.1.9
   H2O + NADP + Glyceraldehyde3-phosphate => NADPH + 2 H+ + 3-Phosphoglycerate  (cytosol)
   Genes: NATPE_RS11425
   KEGG R01058

14. Ethanol:NAD+ oxidoreductase (rxn00543_c0), EC 1.1.1.1, 1.1.1.71
   NAD + Ethanol <=> NADH + H+ + Acetaldehyde  (cytosol)
   Genes: NATPE_RS15810 and NATPE_RS17910 and NATPE_RS07725 and NATPE_RS09830 and NATPE_RS13660 and NATPE_RS06660
   KEGG R00754

15. Acetaldehyde:NAD+ oxidoreductase (rxn00506_c0), EC 1.2.1.3, 1.2.1.5
   H2O + NAD + Acetaldehyde => NADH + Acetate + 2 H+  (cytosol)
   Genes: NATPE_RS17930 and NATPE_RS11710 and NATPE_RS16990 and NATPE_RS07540 and NATPE_RS17145
   KEGG R00710

16. Acetate:CoA ligase (AMP-forming) (rxn00175_c0), EC 6.2.1.1
   ATP + CoA + Acetate <=> PPi + AMP + Acetyl-CoA + H+  (cytosol)
   Genes: NATPE_RS01520 and NATPE_RS08605 and acs [NATPE_RS12630] and acs [NATPE_RS12640] and NATPE_RS13765 and NATPE_RS14495
   KEGG R00235

17. acetyl-CoA:enzyme N6-(dihydrolipoyl)lysine S-acetyltransferase (rxn01871_c0), EC 2.3.1.12
   Acetyl-CoA + Dihydrolipoamide <=> CoA + S-Acetyldihydrolipoamide  (cytosol)
   Genes: NATPE_RS01070
   KEGG R02569

18. pyruvate:thiamin diphosphate acetaldehydetransferase (decarboxylating) (rxn00011_c0), EC 1.2.4.1, 2.2.1.6, 4.1.1.1
   Pyruvate + TPP + H+ => CO2 + 2-Hydroxyethyl-ThPP  (cytosol)
   Genes: ilvN [NATPE_RS04775] and NATPE_RS08450 and ilvB [NATPE_RS04780]
   KEGG R00014

19. alpha-D-Glucose 1-phosphate 1,6-phosphomutase (rxn00704_c0), EC 5.4.2.2, 5.4.2.5
   D-glucose-6-phosphate => Glucose-1-phosphate  (cytosol)
   KEGG R08639